Target: A6IQK9
Organism: Rattus norvegicus (translated from human by orthology)
Identifier: A6IQK9

Regulation collected from pathway and interaction resources:
1. Foxp3 regulates transcription of A6IQK9 [HTRIdb; PMID 20554955]